Urea cycle in Neobacillus piezotolerans

Class: Nitrogen metabolism. Proteins placed by automatic annotation (unreviewed entries).

Sub-pathway: L-ornithine and urea from L-arginine
Step 1 of 1: arginase (EC 3.5.3.1). Genes: rocF (DRW41_21390, A0A3D8GKM3)
  L-arginine + H2O = urea + L-ornithine [RHEA:20569]
